Secondary Metabolites: Leucine Biosynthesis (SMP0645310)

Organism: Raoultella planticola ATCC 33531
Category: Metabolite Pathway / Metabolic
Propagated by homology from SMP0000996

Description
Leucine biosynthesis involves a five-step conversion process starting with a 3-methyl-2-oxovaleric acid interacting with acetyl-CoA and a water molecule through a 2-isopropylmalate synthase resulting in Coenzyme A, hydrogen Ion and 2-isopropylmalic acid. The latter compound reacts with isopropylmalate isomerase which dehydrates the compound resulting in a Isopropylmaleate. This compound reacts with water through a isopropylmalate isomerase resulting in 3-isopropylmalate. This compound interacts with a NAD-driven D-malate / 3-isopropylmalate dehydrogenase results in 2-isopropyl-3-oxosuccinate. This compound interacts spontaneously with hydrogen resulting in the release of carbon dioxide and ketoleucine. Ketoleucine interacts in a reversible reaction with L-glutamic acid through a branched-chain amino-acid aminotransferase resulting in Oxoglutaric acid and L-leucine. 2-isopropylmalate synthase and terminal transaminase TyrB can both be suppressed by leucine. 2-keto-isovalerate and tyrosine can both inhibit the TyrB, which lead to absence of IlvE activity. Without IlvE activity, 2-ketoisocaproate could not convert to leucine since branched-chain amino-acid aminotransferase (IlvE) is the only enzyme to facilitate the reaction.

Reactions among these elements
1. 2-Isopropyl-3-oxosuccinate + Hydrogen Ion => Carbon dioxide + Ketoleucine

Compounds and other labels in the diagram
2-Isopropyl-3-oxosuccinate; 2-Isopropylmalic acid; 3-Isopropylmalate; 3-Methyl-2-oxovaleric acid; Acetyl-CoA; Carbon dioxide; Coenzyme A; Hydrogen Ion; Isopropylmaleate; Ketoleucine; L-Glutamic acid; L-Leucine; NAD; NADH; Oxoglutaric acid; Water